Organism: Paenacidovorax monticola KACC 19171, genome GCF_014489595.1 (Betaproteobacteria); 10 of 21 orthologous groups of one pathway present.

- TufA, Translation elongation factor EF-Tu, a GTPase (COG0050): H9L24_RS13910 (WP_187735170.1, 396 aa)
- Pth, Peptidyl-tRNA hydrolase (COG0193; EC 3.1.1.29): H9L24_RS20310 (WP_187736148.1, 205 aa)
- PrfA, Protein chain release factor RF1 (COG0216): H9L24_RS20060 (WP_187736112.1, 360 aa)
- Efp, Translation elongation factor P (EF-P)/translation initiation factor 5A (eIF-5A) (COG0231): H9L24_RS01225 (WP_187736648.1, 184 aa)
- Tsf, Translation elongation factor EF-Ts (COG0264): H9L24_RS07520 (WP_187737628.1, 299 aa)
- InfC, Translation initiation factor IF-3 (COG0290): H9L24_RS02250 (WP_187736814.1, 203 aa)
- InfA, Translation initiation factor IF-1 (COG0361): H9L24_RS03230 (WP_187736960.1, 82 aa), H9L24_RS06775 (WP_246483642.1, 106 aa)
- FusA, Translation elongation factor EF-G, a GTPase (COG0480): H9L24_RS02090 (WP_187736789.1, 701 aa)
- InfB, Translation initiation factor IF-2, a GTPase (COG0532): H9L24_RS01895 (WP_187736755.1, 947 aa)
- PrfB, Protein chain release factor PrfB (COG1186): H9L24_RS02425 (WP_187736838.1, 367 aa), H9L24_RS08190 (WP_187737722.1, 138 aa)
Not found in this genome: SUI1 (COG0023), SUI2 (COG1093), GCD2 (COG1184), eRF1 (COG1503), GCD7 (COG1601), TIF6 (COG1976), EFB1 (COG2092), SelB (COG3276), PrfC (COG4108), TEF1 (COG5256), GCD11 (COG5257)

Pathway or system: Translation factors.
